Type IV secretion system in Amphritea atlantica JCM 14776

Genome GCF_024347255.1 (Gammaproteobacteria); 1 of 18 orthologous groups present.

- TraF, Type IV secretion/DNA transfer system protease TraF (COG4959): OCU43_RS20665 (WP_091361818.1, 180 aa)
Not found in this genome: VirB1 (COG6031), VirB2 (COG3838), VirB3 (COG3702), VirB4 (COG3451), VirB5 (COG6032), VirB6 (COG3704), VirB7 (COG6033), VirB8 (COG3736), VirB9 (COG3504), VirB10 (COG2948), VirB11 (COG0630), VirD2 (COG3843), VirD4 (COG3505), VirJ (COG3946), TrbD (COG5268), TrbF (COG3701), TrbL (COG3846)
